Organism: Digitaria exilis
Source: MapMan bin assignment (PLAZA 5.0)

Genes assigned to this bin (4):
Dexi1A01G0028390, Dexi1B01G0027030, Dexi4A01G0008230, Dexi4B01G0008580

MapMan bin: RNA processing > mRNA silencing > miRNA pathway > AGO1-regulatory protein (SQN)
Identifier: 16.9.2.8
Parent bin: RNA processing > mRNA silencing > miRNA pathway
